Metabolic network rhea_CENSY of Cenarchaeum symbiosum (strain A): one group of reactions.

- methylenetetrahydrofolate dehydrogenase (NADP(+)): (6R)-5,10-methylene-5,6,7,8-tetrahydrofolate + NADP(+) <=> (6R)-5,10-methenyltetrahydrofolate + NADPH [generic compartment 1]. Genes: CENSYa_0115

Group: Oxidoreductases: acting on the CH-NH group of donors (EC 1.5)
